IMP biosynthesis via salvage pathway in Proteus mirabilis HI4320

Class: Purine metabolism. Proteins placed by automatic annotation (unreviewed entries).

Sub-pathway: IMP from hypoxanthine
Step 1 of 1: hypoxanthine phosphoribosyltransferase (EC 2.4.2.8). Genes: hpt (PMI0160, B4EU98)
  IMP + diphosphate = hypoxanthine + 5-phospho-alpha-D-ribose 1-diphosphate [RHEA:17973]
  GMP + diphosphate = guanine + 5-phospho-alpha-D-ribose 1-diphosphate [RHEA:25424]

Sub-pathway: IMP from inosine
Step 1 of 1: inosine kinase (EC 2.7.1.73). Genes: gsk (PMI2181, B4F1P9)
  guanosine + ATP = GMP + ADP + H(+) [RHEA:27710]
  inosine + ATP = IMP + ADP + H(+) [RHEA:21140]
